# Cortisone Acetate Action Pathway (SMP0126207, PW127793)

Organism: Homo sapiens
Category: Metabolite Pathway / Drug Action

## Description
Cortisone acetate is a steroid hormone approved by the FDA since 1950. It is used for the relief of a wide variety of endocrine, rheumatic, collagen, dermatologic, allergic, ophthalmic, respiratory, hematologic, neoplastic, edematous, and gastrointestinal diseases and disorders. This molecule is a prodrug and is activated by a dehydrogenase in the liver. Corticosteroids bind to the glucocorticoid receptor, inhibiting pro-inflammatory signals, and promoting anti-inflammatory signals. Corticosteroids binding to the glucocorticoid receptor mediates changes in gene expression that lead to multiple downstream effects over hours to days. By binding to the glucocorticoid receptor, it influences transcription factors AP-1 and NF-kB to block the transcription of COX-2/prostaglandin G/H synthase 2 which reduces the amount of prostanoids being produced from arachidonic acid. Prostanoids such as PGI2 and thromboxane A2 influence the effects of inflammation through vasoconstriction/dilation, pain sensitivity, and platelet aggregation. Cortisone acétate also affects the promoter of annexin-1, an important inflammatory protein as it affects leukocytes and blocks phospholipase A2 which reduces the amount of arachidonic acid being cleaved from the phospholipid bilayer. Reducing the amount of arachidonic acid formed further decreases the concentrations of prostanoids mentioned calming inflammation. Lower doses of corticosteroids provide an anti-inflammatory effect, while higher doses are immunosuppressive. Corticosteroids have a wide therapeutic window as patients may require doses that are multiples of what the body naturally produces. Patients taking corticosteroids should be counseled regarding the risk of hypothalamic-pituitary-adrenal axis suppression and increased susceptibility to infections. Since it is a drug used in many different conditions it is administered as an intramuscular injection and oral capsules.

## Reactions among these elements
1. Arachidonic acid + 2 Oxygen => Prostaglandin G2; catalyst: Prostaglandin G/H synthase 1 (PTGS1), Prostaglandin G/H synthase 2 (PTGS2)
2. Prostaglandin G2 => Prostaglandin H2 + Water; catalyst: Prostaglandin G/H synthase 1 (PTGS1), Prostaglandin G/H synthase 2 (PTGS2)
3. Prostaglandin H2 => Prostaglandin F2a; catalyst: Aldo-keto reductase family 1 member C3 (AKR1C3)
4. Prostaglandin H2 => Thromboxane A2; catalyst: Thromboxane-A synthase  (TBXAS1)
5. Prostaglandin H2 => Prostaglandin I2; catalyst: Prostacyclin synthase (PTGIS)
6. Prostaglandin H2 => Prostaglandin E2; catalyst: Prostaglandin E synthase (PTGES)
7. Prostaglandin E2 + NADPH => Prostaglandin F2a + NADP; catalyst: Carbonyl reductase [NADPH] 1 (CBR1)
8. Prostaglandin H2 => Prostaglandin D2; catalyst: Prostaglandin-H2 D-isomerase (PTGDS)
9. Prostaglandin D2 + NADPH => 11-Epi-PGF2a + NADP; catalyst: Aldo-keto reductase family 1 member C3 (AKR1C3)
10. Arachidonic acid => Prostaglandin G2; catalyst: Prostaglandin G/H synthase 1 (PTGS1), Prostaglandin G/H synthase 2 (PTGS2)
11. Arachidonic acid => Prostaglandin H2; catalyst: Prostaglandin G/H synthase 1 (PTGS1), Prostaglandin G/H synthase 2 (PTGS2)

## Proteins
Glucocorticoid receptor (NR3C1, P04150); Transcription factor AP-1 (JUN, P05412); Prostaglandin G/H synthase 2 (PTGS2, P35354); Annexin A1 (ANXA1, P04083); Cytosolic phospholipase A2 (PLA2G4A, P47712); ATP-binding cassette sub-family A member 1 (ABCA1, O95477); Prostaglandin G/H synthase 1 (PTGS1, P23219); Thromboxane-A synthase (TBXAS1, P24557); Prostacyclin synthase (PTGIS, Q16647); Prostaglandin E synthase (PTGES, O14684); Prostaglandin-H2 D-isomerase (PTGDS, P41222); Aldo-keto reductase family 1 member C3 (AKR1C3, P42330); Carbonyl reductase [NADPH] 1 (CBR1, P16152); Heat shock protein HSP 90-alpha (HSP90AA1, P07900); Heat shock 70 kDa protein 1A/1B (HSPA1A, P08107); Peptidyl-prolyl cis-trans isomerase FKBP4 (FKBP4, Q02790); Phospholipase A2 (PLA2G1B, P04054)

## Genes in the diagram
NFKB1

## Compounds and other labels in the diagram
1-Methylhistidine; 11-Epi-PGF2a; Acceptor; Activation; Arachidonic acid; Calcium; Cortisol; Cortisone acetate; Glutathione; Inhibition; Linoleic acid; Liver; LysoPC(18:0/0:0); NADP; NADPH; Oxygen; PC(18:0/20:4(5Z,8Z,11Z,14Z)); Promoter; Prostaglandin D2; Prostaglandin E2; Prostaglandin F2a; Prostaglandin G2; Prostaglandin H2; Prostaglandin I2; Protein; Reduced acceptor; Thromboxane A2; Translocates; Water

## References
PMID 29126136, PMID 18140647, PMID 32034322, PMID 23300763, PMID 24347992, PMID 7054210, PMID 2512924, PMID 1907252, PMID 1734857, PMID 8181472, PMID 8473346, PMID 1380156, PMID 1714723, PMID 1730669, PMID 7925341, PMID 8185632, PMID 11281454